Clusters of the STRING functional association network
Organism: Escherichia coli IAI1

Mixed, incl. Ribosomal small subunit binding, and Negative regulation of protein-containing complex disassembly: yaeQ, ybjH, ybjI, ybjJ, ybjK, rmf, cspC, yobF, yfiA, cspA
Mostly uncharacterized, incl. Movement in host, and Helix-turn-helix XRE-family like proteins: CAQ99459.1, CAQ99460.1, CAQ99462.1, CAQ99463.1, CAQ99464.1, CAQ99465.1, CAQ99466.1, CAQ99467.1, CAQ99468.1, CAQ99469.1, CAQ99470.1, CAQ99471.1, CAQ99472.1, CAQ99473.1, CAQ99474.1, CAQ99475.1, CAQ99476.1, CAQ99477.1, CAQ99478.1, CAQ99479.1, CAQ99480.1, CAQ99481.1, Bcep43_14_1, CAQ99483.1, CAQ99484.1, CAQ99485.1, CAQ99486.1, CAQ99487.1, r, S, Q, CAQ99491.1, CAQ99492.1, CAQ99493.1, CAQ99494.1
Mostly uncharacterized, incl. Helix-turn-helix XRE-family like proteins, and Transposase activity: CAQ99467.1, CAQ99468.1, CAQ99469.1, CAQ99470.1, CAQ99471.1, CAQ99472.1, CAQ99473.1, CAQ99474.1, CAQ99475.1, CAQ99476.1, CAQ99477.1, CAQ99478.1, CAQ99479.1, CAQ99480.1, CAQ99481.1, Bcep43_14_1, CAQ99483.1, CAQ99484.1, CAQ99485.1, CAQ99486.1, CAQ99487.1, r, S, Q, CAQ99491.1, CAQ99492.1, CAQ99493.1, CAQ99494.1
Mostly uncharacterized, incl. Transposase activity, and Phage lysozyme: CAQ99467.1, CAQ99468.1, CAQ99469.1, CAQ99470.1, CAQ99471.1, CAQ99472.1, CAQ99473.1, CAQ99474.1, CAQ99475.1, CAQ99476.1, CAQ99477.1, CAQ99478.1, CAQ99479.1, CAQ99480.1, CAQ99481.1, Bcep43_14_1, CAQ99483.1, CAQ99484.1, CAQ99485.1, CAQ99486.1, CAQ99487.1, r, S
Mixed, incl. Transposase activity, and Extracellular region: CAQ99472.1, CAQ99473.1, CAQ99474.1, CAQ99475.1, CAQ99476.1, CAQ99477.1, CAQ99478.1, CAQ99479.1, CAQ99480.1, CAQ99481.1, Bcep43_14_1, CAQ99483.1, CAQ99484.1, CAQ99485.1, CAQ99486.1
Mixed, incl. Extracellular region, and Proteolysis: CAQ99474.1, Bcep43_14_1, CAQ99483.1, CAQ99484.1, CAQ99485.1
Ribosomal small subunit binding, and Stress response to acid chemical: yaeQ, rmf, cspC, yobF, yfiA
Mostly uncharacterized, incl. Transposase activity: CAQ99472.1, CAQ99473.1, CAQ99475.1, CAQ99476.1, CAQ99477.1, CAQ99478.1
Uncharacterized: CAQ99467.1, CAQ99468.1, CAQ99469.1, CAQ99470.1, CAQ99471.1
Mixed, incl. Peptidase S24-like, and Negative regulation of protein-containing complex disassembly: Q, CAQ99491.1, CAQ99492.1, CAQ99493.1, CAQ99494.1
Entry into host, and Vgr protein, OB-fold domain superfamily: CAQ99460.1, CAQ99462.1, CAQ99463.1, CAQ99464.1, CAQ99465.1
Mostly uncharacterized, incl. Putative bacterial toxin ydaT, and Protein of unknown function DUF1482: CAQ98469.1, CAQ98470.1, CAQ98471.1, CAQ98472.1, ybl78_1, ydfX_1, dicC, dicA, ydfA, ydfB, ydfC, dicB_1, ydfD
Mixed, incl. Putative bacterial toxin ydaT, and Lambda repressor-like, DNA-binding domain superfamily: CAQ98471.1, CAQ98472.1, ybl78_1, ydfX_1, dicC, dicA
Mixed, incl. Protein of unknown function DUF1482, and Cell cycle: ydfA, ydfB, ydfC, dicB_1, ydfD
Mixed, incl. DNA integration, and Transposase activity: CAQ97211.1, CAQ97252.1, CAQ97253.1, int, CAQ97611.1, CAQ97612.1, CAQ97613.1, CAQ97615.1, CAQ97616.1, CAQ97617.1, CAQ97618.1, ybl16, ybl17, CAQ97621.1, CAQ97622.1, CAQ97623.1, CAQ97624.1, CAQ97625.1, CAQ97626.1, cro, CAQ97629.1, CAQ97630.1, CAQ97631.1, CAQ97671.1, ydfK, pinR, yedD, yedK, insF, insE, ypjA, CAQ99572.1, CAR01121.1, CAR01122.1
Mostly uncharacterized, incl. Putative bacterial toxin ydaT, and PD-(D/E)XK endonuclease-like domain superfamily: CAQ97611.1, CAQ97612.1, CAQ97613.1, CAQ97615.1, CAQ97616.1, CAQ97617.1, CAQ97618.1, ybl16, ybl17, CAQ97621.1, CAQ97622.1, CAQ97623.1, CAQ97624.1, CAQ97625.1, CAQ97626.1, cro, CAQ97629.1, CAQ97630.1, CAQ97631.1
Mixed, incl. PD-(D/E)XK endonuclease-like domain superfamily, and Nuclease inhibitor activity: CAQ97621.1, CAQ97622.1, CAQ97623.1, CAQ97624.1, CAQ97625.1, CAQ97626.1
Mixed, incl. Positive regulation of secondary metabolite biosynthetic process: CAQ97615.1, CAQ97616.1, CAQ97617.1, CAQ97618.1, ybl16
HTH-like domain, and Transposase activity: CAQ97211.1, CAQ97252.1, CAQ97253.1, CAQ97671.1, ydfK, pinR, insF, insE, ypjA, CAQ99572.1
DDE transposase retroviral integrase sub-family, and Transposase activity: CAQ97252.1, CAQ97253.1, CAQ97671.1, ypjA, CAQ99572.1
Mostly uncharacterized, incl. Cytolysis, and PD-(D/E)XK nuclease superfamily: gnsB, CAQ98451.1, cspI, ydfP, ydfQ, ydfR, essQ, CAQ99495.1, CAQ99496.1, CAQ99497.1, CAQ99498.1, CAQ99499.1, CAQ99500.1, CAQ99501.1, CAQ99502.1, CAQ99503.1, CAQ99504.1, CAQ99505.1, CAQ99506.1, CAQ99507.1, CAQ99508.1
Mostly uncharacterized, incl. PD-(D/E)XK nuclease superfamily, and ATP-dependent chromatin remodeler activity: CAQ99495.1, CAQ99496.1, CAQ99497.1, CAQ99498.1, CAQ99499.1, CAQ99500.1, CAQ99501.1, CAQ99502.1, CAQ99503.1, CAQ99504.1, CAQ99505.1, CAQ99507.1
Mixed, incl. PD-(D/E)XK nuclease superfamily, and ATP-dependent chromatin remodeler activity: CAQ99499.1, CAQ99500.1, CAQ99502.1, CAQ99505.1, CAQ99507.1
Mixed, incl. Cytolysis, and Response to cold: CAQ98451.1, cspI, ydfP, ydfQ, ydfR, essQ
Mixed, incl. Ferritin-like diiron domain, and Arc-type ribbon-helix-helix: ymdA, CAQ98464.1, flxA, ynjH, yecJ, CAQ98841.1, yecR, ftn, bfr, bfd, yiiE, yiiF
Mixed, incl. Arc-type ribbon-helix-helix, and FlxA-like protein: ymdA, CAQ98464.1, flxA, ynjH, yiiE, yiiF
Mixed, incl. Ferritin-like diiron domain, and BFD-like [2Fe-2S]-binding domain: yecJ, CAQ98841.1, yecR, ftn, bfr, bfd
Mixed, incl. Regulatory protein AriR, and MerR transcriptional regulator: ycgE, CAQ98039.1, ycgF, ycgZ, ymgA, ymgB, ymgC
Mixed, incl. Defense response to virus, and Signal transduction response regulator, C-terminal effector: yaiV, ydcX, ygbF, ygbT, CAQ99680.1, cas5e, cas7e, casB, casA, cas3_2, CAQ99686.1, CAQ99701.1, yqeH, yqeI, yqeJ, yqeK, ygeF, ygeG, ygeI, CAQ99781.1, ygeM, eprK, eprI, eprH, etrA, CAQ99791.1, spaS, spaQ
Mostly uncharacterized, incl. Toxin GhoT/OrtT, and Bacterial export proteins, family 1: yaiV, ydcX, yqeK, ygeF, ygeG, ygeI, CAQ99781.1, ygeM, eprK, eprI, eprH, etrA, CAQ99791.1, spaS, spaQ
Mixed, incl. Bacterial export proteins, family 1, and Type III protein secretion system complex: eprK, eprI, eprH, spaS, spaQ
Mixed, incl. Toxin GhoT/OrtT, and Tetratricopeptide-like helical domain superfamily: ydcX, yqeK, ygeF, ygeG, ygeI
Negative regulation of protein-containing complex disassembly, and Structural constituent of chromatin: hupB, acrR, cspE, cspD, ihfB, cspH, CAQ97894.1, cspG, CAQ97896.1, gnsA, cspB, cspF, ihfA, hupA
Defense response to virus: ygbF, ygbT, cas5e, cas7e, casA, cas3_2
Structural constituent of chromatin, and Negative regulation of protein-containing complex disassembly: hupB, ihfB, cspB, cspF, ihfA, hupA
Mixed, incl. Leucine binding, and Branched-chain amino acid transmembrane transporter activity: livF, livG, livM, livH, livK, livJ, yjiR, CAR01300.1, yjiS, pac
Branched-chain amino acid transmembrane transporter activity, and Leucine binding: livF, livG, livM, livH, livK
Mixed, incl. Exodeoxyribonuclease V complex, and Oxidoreductase activity, acting on paired donors, with incorporation or reduction of molecular oxygen: CAR01250.1, CAR01251.1, CAR01252.1, CAR01253.1, CAR01254.1, CAR01255.1, CAR01256.1
Mixed, incl. Helix-turn-helix domain, and Transposase IS200 like: CAQ98285.1, yncK, ydcM, yeaQ, CAQ98715.1, ydcM-2, CAQ98718.1, yoaG, yeaR, yfdY, CAQ99285.1, yfhH, CAQ99455.1, CAQ99456.1, CAQ99457.1, CAQ99458.1, CAR01180.1, ydcM-3
Mixed, incl. Helix-turn-helix domain, and Transposase IS200 like: CAQ98285.1, yncK, ydcM, yeaQ, CAQ98715.1, ydcM-2, CAQ98718.1, yoaG, yeaR, CAR01180.1, ydcM-3
